7-cyano-7-deazaguanine biosynthesis in Nitratireductor aquibiodomus

Class: Purine metabolism. Proteins placed by automatic annotation (unreviewed entries).

Member: 6-carboxytetrahydropterin synthase (EC 4.1.2.50). Genes: SAMN05216452_1728 (A0A1H4JWW0), SAMN05216452_2769 (A0A1H4LD06)
  7,8-dihydroneopterin 3'-triphosphate + H2O = 6-carboxy-5,6,7,8-tetrahydropterin + triphosphate + acetaldehyde + 2 H(+) [RHEA:27966]
Member: 7-carboxy-7-deazaguanine synthase (EC 4.3.99.3). Genes: queE (SAMN05216452_2768, A0A1H4LCY0)
  6-carboxy-5,6,7,8-tetrahydropterin + H(+) = 7-carboxy-7-carbaguanine + NH4(+) [RHEA:27974]
Member: 7-cyano-7-deazaguanine synthase (EC 6.3.4.20). Genes: queC (SAMN05216452_2770, A0A1H4LDM6)
  7-carboxy-7-carbaguanine + NH4(+) + 2 ATP = 7-cyano-7-carbaguanine + 2 AMP + 2 diphosphate + 2 H(+) [RHEA:27982]
